DTDP-L-rhamnose biosynthesis in Sulfodiicoccus acidiphilus

Class: Carbohydrate biosynthesis. Proteins placed by automatic annotation (unreviewed entries).

Member: dTDP-4-dehydrorhamnose 3,5-epimerase (EC 5.1.3.13). Genes: HS1genome_1860 (A0A348B5L9)
  dTDP-4-dehydro-6-deoxy-alpha-D-glucose = dTDP-4-dehydro-beta-L-rhamnose [RHEA:16969]
